Regulon: Prupe.8G028700 targets
Species: Prunus persica
Database: PlantRegMap
Method: promoter motif matches that lie in conserved elements or pass the FunTFBS conservation filter

Targets with a functional binding site (FunTFBS) (13):
Prupe.6G244700, Prupe.1G067600, Prupe.1G002800, Prupe.3G098700, Prupe.1G212500, Prupe.5G003700, Prupe.5G129200, Prupe.4G093700, Prupe.8G022700, Prupe.8G261200, Prupe.7G007400, Prupe.7G034300, Prupe.2G140000

Targets with a motif in a conserved element (28):
Prupe.3G128100, Prupe.5G068600, Prupe.4G008200, Prupe.7G142900, Prupe.3G109100, Prupe.4G215500, Prupe.7G027900, Prupe.7G256200, Prupe.2G310900, Prupe.7G248400, Prupe.8G206500, Prupe.5G154800, Prupe.7G029600, Prupe.7G029800, Prupe.7G026200, Prupe.2G212200, Prupe.4G023900, Prupe.1G304700, Prupe.2G218100, Prupe.3G283900, Prupe.7G262700, Prupe.3G109700, Prupe.5G230300, Prupe.4G177200, Prupe.3G109400,
Prupe.5G163000, Prupe.7G171300, Prupe.6G098600
